Organism: Saccharothrix espanaensis DSM 44229. Proteins placed by automatic annotation (unreviewed entries).

Sub-pathway: CoA from (R)-pantothenate
Step 1 of 5: pantothenate kinase (EC 2.7.1.33). Genes: coaX (BN6_03660, K0JR33)
  (R)-pantothenate + ATP = (R)-4'-phosphopantothenate + ADP + H(+) [RHEA:16373]
Step 3 of 5: phosphopantothenoylcysteine decarboxylase (EC 4.1.1.36); phosphopantothenate--cysteine ligase (CTP) (EC 6.3.2.5). Genes: coaBC (BN6_63100, K0K9S8)
  N-[(R)-4-phosphopantothenoyl]-L-cysteine + H(+) = (R)-4'-phosphopantetheine + CO2 [RHEA:16793]
  (R)-4'-phosphopantothenate + L-cysteine + CTP = N-[(R)-4-phosphopantothenoyl]-L-cysteine + CMP + diphosphate + H(+) [RHEA:19397]
Step 4 of 5: pantetheine-phosphate adenylyltransferase (EC 2.7.7.3). Genes: coaD (BN6_71580, K0KCS2)
  (R)-4'-phosphopantetheine + ATP + H(+) = 3'-dephospho-CoA + diphosphate [RHEA:19801]
Step 5 of 5: dephospho-CoA kinase (EC 2.7.1.24). Genes: coaE (BN6_66870, K0KAS1)
  3'-dephospho-CoA + ATP = ADP + CoA + H(+) [RHEA:18245]

Pathway: coenzyme A biosynthesis (cofactor biosynthesis) in Saccharothrix espanaensis DSM 44229.
